Organism: Sequoiadendron giganteum
Source: MapMan bin assignment (PLAZA 5.0)

Genes assigned to this bin (2):
- SEGI_05723
- SEGI_06988

MapMan bin: Photosynthesis > photophosphorylation > photosystem II > PS-II complex > component PsbX
Identifier: 1.1.1.2.12
Parent bin: Photosynthesis > photophosphorylation > photosystem II > PS-II complex
